Organism: Oryza sativa Japonica Group

Ligands in cell-cell communication lists:
1. Os01g0958200: listed by PlantPhoneDB; from orthologs
2. Q5Z932: listed by PlantPhoneDB; from orthologs

Receptor: Q69KL7